# Vesicle trafficking > post-Golgi trafficking > vesicle tethering > RAB-GTPase membrane association > RAB-GTPase GDP-dissociation inhibitor (RAB-GDI)

Organism: Panicum hallii
Source: MapMan bin assignment (PLAZA 5.0)

Genes assigned to this bin (5):
Pahal.2G095900, Pahal.3G277100, Pahal.3G277200, Pahal.3G351401, Pahal.9G418500

Identifier: 22.3.4.4.2
Parent bin: Vesicle trafficking > post-Golgi trafficking > vesicle tethering > RAB-GTPase membrane association
